A KEGG organism pathway
Organism: Marinobacter nanhaiticus (Prokaryotes > Bacteria > other Gammaproteobacteria > Marinobacter)
Projected from a reference pathway through KEGG orthologs, so not all of it need apply to this organism.
Only part of this genome's gene assignments is listed here.

Reaction sequence 1 (genes listed for only part of it)
1) D-Fructose 6-phosphate => D-Glucosamine 6-phosphate. L-Glutamine + D-Fructose 6-phosphate <=> L-Glutamate + D-Glucosamine 6-phosphate (R00768, EC 2.6.1.16). Catalysed by glutamine---fructose-6-phosphate transaminase (isomerizing): glmS (RE428_48200).
2) D-Glucosamine 6-phosphate <=> alpha-D-Glucosamine 1-phosphate. alpha-D-Glucosamine 1-phosphate <=> D-Glucosamine 6-phosphate (R02060, EC 5.4.2.10). Catalysed by phosphoglucosamine mutase: glmM (RE428_40250).
3) alpha-D-Glucosamine 1-phosphate => N-Acetyl-alpha-D-glucosamine 1-phosphate. Acetyl-CoA + alpha-D-Glucosamine 1-phosphate <=> CoA + N-Acetyl-alpha-D-glucosamine 1-phosphate (R05332, EC 2.3.1.157). Catalysed by bifunctional UDP-N-acetylglucosamine pyrophosphorylase / glucosamine-1-phosphate N-acetyltransferase: glmU (RE428_48210).
4) N-Acetyl-alpha-D-glucosamine 1-phosphate => UDP-N-acetyl-alpha-D-glucosamine. UTP + N-Acetyl-alpha-D-glucosamine 1-phosphate <=> Diphosphate + UDP-N-acetyl-alpha-D-glucosamine (R00416, EC 2.7.7.23). Catalysed by bifunctional UDP-N-acetylglucosamine pyrophosphorylase / glucosamine-1-phosphate N-acetyltransferase: glmU.
5) UDP-N-acetyl-alpha-D-glucosamine => UDP-N-acetyl-3-(1-carboxyvinyl)-D-glucosamine. Reaction R00660.
6) UDP-N-acetyl-3-(1-carboxyvinyl)-D-glucosamine => UDP-N-acetylmuramate. UDP-N-acetylmuramate + NAD+ <=> UDP-N-acetyl-3-(1-carboxyvinyl)-D-glucosamine + NADH + H+ (R03191, EC 1.3.1.98). Catalysed by UDP-N-acetylmuramate dehydrogenase: murB_1 (RE428_05470), murB_2 (RE428_21480). Alternatively: UDP-N-acetylmuramate + NADP+ <=> UDP-N-acetyl-3-(1-carboxyvinyl)-D-glucosamine + NADPH + H+ (R03192, EC 1.3.1.98). Catalysed by UDP-N-acetylmuramate dehydrogenase: murB_1, murB_2.

Reaction sequence 2
1) D-Fructose 6-phosphate <=> D-Mannose 6-phosphate. D-Mannose 6-phosphate <=> D-Fructose 6-phosphate (R00772, EC 5.3.1.8). Catalysed by mannose-1-phosphate guanylyltransferase / mannose-6-phosphate isomerase: RE428_18100.
2) D-Mannose 6-phosphate <=> D-Mannose 1-phosphate (R01818, EC 5.4.2.8). Catalysed by phosphomannomutase: cpsG (RE428_06030).
3) D-Mannose 1-phosphate <=> GDP-mannose. GTP + D-Mannose 1-phosphate <=> Diphosphate + GDP-mannose (R00885, EC 2.7.7.13). Catalysed by mannose-1-phosphate guanylyltransferase / mannose-6-phosphate isomerase: RE428_18100.

Reaction sequence 3 (genes listed for only part of it)
1) 1,6-Anhydro-N-acetyl-beta-muramate => N-Acetylmuramic acid 6-phosphate. Reaction R12755.
2) N-Acetylmuramic acid 6-phosphate => N-Acetylmuramate. N-Acetylmuramic acid 6-phosphate + H2O <=> N-Acetylmuramate + Orthophosphate (R11785, EC 3.1.3.105). Catalysed by N-acetyl-D-muramate 6-phosphate phosphatase: mupP (RE428_19180).
3) N-Acetylmuramate => N-Acetylmuramic acid alpha-1-phosphate. Reaction R11024.
4) N-Acetylmuramic acid alpha-1-phosphate => UDP-N-acetylmuramate. N-Acetylmuramic acid alpha-1-phosphate + UTP <=> UDP-N-acetylmuramate + Diphosphate (R11025, EC 2.7.7.99). Catalysed by N-acetyl-alpha-D-muramate 1-phosphate uridylyltransferase: murU (RE428_44450).

Further reactions
  D-Glucose 1-phosphate <=> UDP-glucose. UTP + D-Glucose 1-phosphate <=> Diphosphate + UDP-glucose (R00289, EC 2.7.7.9). Catalysed by UTP--glucose-1-phosphate uridylyltransferase: galU (RE428_27340).
  UDP-N-acetyl-alpha-D-glucosamine <=> UDP-N-acetyl-D-mannosamine (R00420, EC 5.1.3.14). Catalysed by UDP-N-acetylglucosamine 2-epimerase (non-hydrolysing): wecB (RE428_12730).
  alpha-D-Glucose 6-phosphate <=> beta-D-Fructose 6-phosphate (R02740, EC 5.3.1.9). Catalysed by glucose-6-phosphate isomerase: pgi (RE428_08130).
  alpha-D-Glucose 6-phosphate <=> D-Fructose 6-phosphate (R13199, EC 5.3.1.9). Catalysed by glucose-6-phosphate isomerase: pgi.
  D-Glucose 1-phosphate => dTDP-glucose. dTTP + D-Glucose 1-phosphate <=> Diphosphate + dTDP-glucose (R02328, EC 2.7.7.24). Catalysed by glucose-1-phosphate thymidylyltransferase: rfbA (RE428_17960).

Name of this pathway: Amino sugar and nucleotide sugar metabolism - Marinobacter nanhaiticus
KEGG pathway mnk00520
Class: Metabolism > Glycan biosynthesis and metabolism

Modules complete in this genome
  UDP-Glc biosynthesis, Glc => UDP-Glc (M00549)
  UDP-GlcNAc biosynthesis, prokaryotes, Fru-6P => UDP-GlcNAc (M00909)
  UDP-MurNAc biosynthesis, Fru-6P => UDP-MurNAc (M00995)
  UDP-MurNAc biosynthesis, anhMurNAc => UDP-MurNAc (M00996)
  GDP-Man biosynthesis, Fru-6P => GDP-Man (M01000)
